Organism: Campylobacter estrildidarum. Proteins placed by automatic annotation (unreviewed entries).

Sub-pathway: pyridoxine 5'-phosphate from D-erythrose 4-phosphate
Step 3 of 5: phosphoserine transaminase (EC 2.6.1.52). Genes: serC (CQA69_03235, A0A4U7BIF6)
  O-phospho-L-serine + 2-oxoglutarate = 3-phosphooxypyruvate + L-glutamate [RHEA:14329]
  4-(phosphooxy)-L-threonine + 2-oxoglutarate = (R)-3-hydroxy-2-oxo-4-phosphooxybutanoate + L-glutamate [RHEA:16573]
Step 4 of 5: 4-hydroxythreonine-4-phosphate dehydrogenase (EC 1.1.1.262). Genes: pdxA (CQA69_01830, A0A4U7BMF3)
  4-(phosphooxy)-L-threonine + NAD(+) = 3-amino-2-oxopropyl phosphate + CO2 + NADH [RHEA:32275]
Step 5 of 5: pyridoxine 5'-phosphate synthase (EC 2.6.99.2). Genes: pdxJ (CQA69_01825, A0A4U7BNJ4)
  3-amino-2-oxopropyl phosphate + 1-deoxy-D-xylulose 5-phosphate = pyridoxine 5'-phosphate + phosphate + 2 H2O + H(+) [RHEA:15265]

Pathway: pyridoxine 5'-phosphate biosynthesis (cofactor biosynthesis) in Campylobacter estrildidarum.
